SLC16A10
Organism: Homo sapiens
Evidence: text mining, prediction, high-throughput screens or automatic expansion of pathway diagrams; not curated as such by hand
Identifier: Q8TF71
Protein name: Monocarboxylate transporter 10

Text-mined or predicted regulation:
1. Transcription factors without a cited paper, each regulates transcription of SLC16A10: CBX2 [ReMap, DoRothEA confidence D]; CEBPA, CTCF, E2F1, E2F4, FOXA1, GATA3, HNF4A, MITF, RUNX1, SOX2, TFAP2C, TP53 [PAZAR, DoRothEA confidence D]